Biotin biosynthesis in Paeniclostridium sordellii AM370

Genome GCF_002865995.1 (Clostridia); 7 of 8 orthologous groups present.

- UbiE, Ubiquinone/menaquinone biosynthesis C-methylase UbiE/MenG (COG2226): RSJ16_RS02030 (WP_021130141.1, 189 aa), RSJ16_RS02060 (WP_055330513.1, 248 aa), RSJ16_RS07245 (WP_101508523.1, 214 aa), RSJ16_RS08650 (WP_057536211.1, 256 aa), RSJ16_RS09105 (WP_101508750.1, 195 aa), RSJ16_RS10450 (WP_021129585.1, 196 aa), RSJ16_RS10470 (WP_101508884.1, 274 aa)
- BioW, Pimeloyl-CoA synthetase (COG1424; EC 6.2.1.14): RSJ16_RS12310 (WP_158645360.1, 262 aa)
- BioF, 7-keto-8-aminopelargonate synthetase (COG0156; EC 2.3.1.47): RSJ16_RS12305 (WP_101509025.1, 385 aa), RSJ16_RS17335 (WP_101509366.1, 402 aa)
- BioA, Adenosylmethionine-8-amino-7-oxononanoate aminotransferase (COG0161; EC 2.6.1.62): RSJ16_RS07130 (WP_055329107.1, 448 aa)
- BioD, Dethiobiotin synthetase (COG0132; EC 6.3.3.3): RSJ16_RS07125 (WP_055329108.1, 228 aa)
- BioB, Biotin synthase (COG0502; EC 2.8.1.6): RSJ16_RS06515 (WP_057578166.1, 349 aa), RSJ16_RS07120 (WP_101508509.1, 316 aa)
- BirA2, Biotin-protein ligase (COG0340; EC 6.3.4.15): RSJ16_RS17145 (WP_021130337.1, 325 aa)
Not found in this genome: CypX (COG2124)
